Pathway: NXF1-NXT1 export pathway
Species: Rattus rattus
Database: Rat Genome Database Pathway Ontology annotations
Description: The NXF1-NXT export pathway is involved in the trafficking of bulk mRNA. It is dependent upon the TREX/THO complex for receptor recruitment to the cargo.
Identifier: PW:0001625
Parent terms: is a mRNA nuclear export pathway
Evidence codes: ISO sequence orthology

Genes annotated directly (11):
- Alyref (Aly/REF export factor): ISO PMID:22178508
- Ddx39b (DExD-box helicase 39B): ISO PMID:22178508
- Gle1 (GLE1 RNA export mediator): ISO PMID:23583578
- Nup214 (nucleoporin 214): ISO PMID:23583578
- Nxf1 (nuclear RNA export factor 1): ISO PMID:23583578
- Nxt1 (nuclear transport factor 2 like export factor 1): ISO PMID:23583578
- Sarnp (SAP domain containing ribonucleoprotein): ISO PMID:22178508
- Thoc1 (THO complex 1): ISO PMID:22178508
- Thoc5 (THO complex subunit 5): ISO PMID:22178508
- Thoc6 (THO complex subunit 6): ISO PMID:22178508
- Thoc7 (THO complex subunit 7): ISO PMID:22178508
